One subsystem of EMBL GEMs Nitrosomonas communis Nm2, a genome-scale metabolic model of Nitrosomonas communis Nm2: 4 reactions and 4 genes.
The model file names no subsystems; reactions are grouped by the subsystem or pathway that their identifiers have in BiGG, VMH, KEGG or MetaCyc, so a group may be only a fragment of its pathway.

1. Methylglyoxal synthase, EC 4.2.3.3
   Dihydroxyacetone phosphate → Methylglyoxal + Phosphate  (cytosol)
   Genes: WP_052752049.1 (can also be spontaneous)

2. L-Lactaldehyde:NADP+ 1-oxidoreductase, EC 1.2.1.49
   H+ + Methylglyoxal + Nicotinamide adenine dinucleotide phosphate - reduced → L-Lactaldehyde + Nicotinamide adenine dinucleotide phosphate  (cytosol)

3. Lactoylglutathione lyase, EC 4.4.1.5
   Reduced glutathione + Methylglyoxal → (R)-S-Lactoylglutathione  (cytosol)
   Genes: WP_046850397.1

4. Hydroxyacylglutathione hydrolase, EC 3.1.2.6
   H2O + (R)-S-Lactoylglutathione → Reduced glutathione + H+ + D-Lactate  (cytosol)
   Genes: WP_046848794.1 or WP_046849933.1

Subsystem: Methylglyoxal Metabolism